Glycolysis / Gluconeogenesis in Gallus gallus
Subsystem of Path2Models BMID000000141254, a genome-scale metabolic model of Gallus gallus. It holds 41 reactions and 60 genes.
The model assigns no subsystems; reactions are grouped by the KEGG pathway of their KEGG reaction, so a group may be only a fragment of its pathway. Arrows are two-way because the pipeline did not curate directions.

- D-fructofuranose 1,6-bisphosphate(4-) <=> D-glyceraldehyde 3-phosphate + glycerone phosphate in the intracellular. D-fructose-1,6-bisphosphate D-glyceraldehyde-3-phosphate-lyase (glycerone-phosphate-forming) (EC 4.1.2.13), encoded by ALDOC or ALDOB. KEGG R01068, R01070.
- H(+) + NADH(2-) + 3-phosphonato-D-glyceroyl phosphate(4-) <=> D-glyceraldehyde 3-phosphate + NAD(+) + phosphate in the intracellular. D-glyceraldehyde-3-phosphate:NAD+ oxidoreductase (phosphorylating) (EC 1.2.1.12, 1.2.1.13, 1.2.1.59), encoded by GAPDH. KEGG R01061.
- glycerone phosphate <=> D-glyceraldehyde 3-phosphate in the intracellular. D-glyceraldehyde-3-phosphate aldose-ketose-isomerase (EC 5.3.1.1), encoded by TPI1. KEGG R01015.
- H(+) + 3-phosphonato-D-glyceroyl phosphate(4-) + NADPH <=> NADP(+) + D-glyceraldehyde 3-phosphate + phosphate in the intracellular. D-glyceraldehyde-3-phosphate:NADP+ oxidoreductase (phosphorylating) (EC 1.2.1.13, 1.2.1.59), encoded by GAPDH. KEGG R01063.
- H2O + NADP(+) + acetaldehyde <=> 2 H(+) + acetate + NADPH in the intracellular. Acetaldehyde:NADP+ oxidoreductase (EC 1.2.1.3, 1.2.1.4, 1.2.1.5), encoded by ALDH1A3 or ALDH3B1 or ALDH3B2 or ALDH2 or ALDH3A2 or ALDH9A1 or ALDH7A1. KEGG R00711.
- H2O + acetaldehyde + NAD(+) <=> 2 H(+) + NADH(2-) + acetate in the intracellular. Acetaldehyde:NAD+ oxidoreductase (EC 1.17.1.4, 1.2.1.18, 1.2.1.19, 1.2.1.21, 1.2.1.22, 1.2.1.24, 1.2.1.28, 1.2.1.3, 1.2.1.31, 1.2.1.32, 1.2.1.36, 1.2.1.39, 1.2.1.41, 1.2.1.46, 1.2.1.47, 1.2.1.48, 1.2.1.5, 1.2.1.69, 1.2.1.8, 1.5.1.12), encoded by ALDH2 or ALDH3A2 or ALDH9A1 or ALDH7A1 or ALDH1A3 or ALDH3B1 or ALDH3B2. KEGG R00710.
- diphosphate(3-) + AMP + acetyl-CoA(4-) <=> CoA + acetate + ATP in the intracellular. Acetate:CoA ligase (AMP-forming) (EC 6.2.1.1), encoded by ACSS1A or ACSS2 or ACSS1B. KEGG R00235.
- CoA + acetate + ATP <=> acetyl-CoA(4-) + ADP + phosphate in the intracellular. Acetate:CoA ligase (ADP-forming) (EC 6.2.1.13), encoded by ACSS1A or ACSS2 or ACSS1B. KEGG R00229.
- dihydrolipoylprotein + acetyl-CoA(4-) <=> CoA + [Dihydrolipoyllysine-residue acetyltransferase] S-acetyldihydrolipoyllysine in the intracellular. acetyl-CoA:enzyme N6-(dihydrolipoyl)lysine S-acetyltransferase (EC 2.3.1.12), encoded by DLAT. KEGG R02569.
- H(+) + [Dihydrolipoyllysine-residue acetyltransferase] S-acetyldihydrolipoyllysine + Thiamine diphosphate <=> 2-Hydroxyethyl-ThPP + Enzyme N6-(lipoyl)lysine in the intracellular. R03270 (EC 1.2.4.1), encoded by PDHB or PDHA2. KEGG R03270.
- H(+) + H(+) + pyruvate + Thiamine diphosphate <=> CO(2) + 2-Hydroxyethyl-ThPP in the intracellular. pyruvate:thiamin diphosphate acetaldehydetransferase (decarboxylating) (EC 1.2.4.1, 2.2.1.6, 4.1.1.1), encoded by PDHB or PDHA2. KEGG R00014.
- H(+) + oxaloacetate + GTP <=> CO(2) + GDP(2-) + phosphoenolpyruvate in the intracellular. GTP:oxaloacetate carboxy-lyase (adding GTP;phosphoenolpyruvate-forming) (EC 4.1.1.32), encoded by PCK2 or PCK1. KEGG R00431.
- H(+) + CO(2) + phosphoenolpyruvate + IDP <=> ITP(3-) + oxaloacetate in the intracellular. ITP:oxaloacetate carboxy-lyase (adding ITP; phosphoenolpyruvate-forming) (EC 4.1.1.32, 4.1.1.49), encoded by PCK2 or PCK1. KEGG R00726.
- CO(2) + ADP + phosphoenolpyruvate <=> ATP + oxaloacetate in the intracellular. ATP:oxaloacetate carboxy-lyase (transphosphorylating;phosphoenolpyruvate-forming) (EC 4.1.1.49), encoded by PCK2 or PCK1. KEGG R00341.
- H(+) + CO(2) + reduced ferredoxin + acetyl-CoA(4-) <=> CoA + oxidized ferredoxin + pyruvate in the intracellular. pyruvate:ferredoxin 2-oxidoreductase (CoA-acetylating) (EC 1.2.7.-, 1.2.7.1), encoded by PDHB or DLD or PDHA2 or DLAT or PDHX. KEGG R01196.
- H(+) + NADH(2-) + pyruvate <=> (S)-lactate + NAD(+) in the intracellular. (S)-Lactate:NAD+ oxidoreductase (EC 1.1.1.27), encoded by LDHB or LDHA. KEGG R00703.
- H(+) + NADH(2-) + acetaldehyde <=> ethanol + NAD(+) in the intracellular. ethanol:NAD+ oxidoreductase (EC 1.1.1.1, 1.1.1.6, 1.1.1.71, 1.1.1.78), encoded by ADH6 or ADH4 or ADH1C or AKR1A1. KEGG R00754.
- H(+) + NADPH + acetaldehyde <=> ethanol + NADP(+) in the intracellular. Ethanol:NADP+ oxidoreductase (EC 1.1.1.1, 1.1.1.184, 1.1.1.191, 1.1.1.2, 1.1.1.21, 1.1.1.215, 1.1.1.263, 1.1.1.265, 1.1.1.283, 1.1.1.71, 1.1.1.72, 1.1.1.79, 1.1.1.91), encoded by AKR1A1 or ADH6 or ADH4 or ADH1C. KEGG R00746.
- 2 H(+) + 2 ferrocytochrome c + acetaldehyde <=> 2 ferricytochrome c + ethanol in the intracellular. ethanol:cytochrome c oxidoreductase (EC 1.1.2.8), encoded by ADH6 or ADH4 or AKR1A1 or ADH1C. KEGG R05198.
- 2 H(+) + 2 a reduced cytochrome cL + acetaldehyde <=> ethanol + 2 Cytochrome cL in the intracellular. ethanol:cytochrome c oxidoreductase (EC 1.1.2.7), encoded by ADH6 or ADH4 or AKR1A1 or ADH1C. KEGG R09127.
- H(+) + NADH(2-) + Enzyme N6-(lipoyl)lysine <=> dihydrolipoylprotein + NAD(+) in the intracellular. enzyme N6-(dihydrolipoyl)lysine:NAD+ oxidoreductase (EC 1.8.1.4), encoded by DLD or DLST or OGDHL or OGDH. KEGG R07618.
- pyruvate + ATP <=> H(+) + ADP + phosphoenolpyruvate in the intracellular. ATP:pyruvate 2-O-phosphotransferase (EC 2.7.1.40), encoded by PKLR or NME7 or NME4 or NME2 or NME3 or NME1 or NME5 or NME6. KEGG R00200.
- H2O + phosphoenolpyruvate <=> 2-phospho-D-glycerate in the intracellular. 2-phospho-D-glycerate hydro-lyase (phosphoenolpyruvate-forming) (EC 4.2.1.11), encoded by ENO2 or ENO3 or ENO1. KEGG R00658.
- 3-phospho-D-glycerate <=> 2-phospho-D-glycerate in the intracellular. 2-Phospho-D-glycerate 2,3-phosphomutase (EC 5.4.2.1, 5.4.2.4), encoded by BPGM or PGAM1. KEGG R01518.
- H(+) + D-fructofuranose 1,6-bisphosphate(4-) + ADP <=> ATP + beta-D-fructofuranose 6-phosphate(2-) in the intracellular. ATP:D-fructose-6-phosphate 1-phosphotransferase (EC 2.7.1.11), encoded by PFKM or PFKL or FBP2 or FBP1. KEGG R00756, R04779.
- H2O + D-fructofuranose 1,6-bisphosphate(4-) <=> beta-D-fructofuranose 6-phosphate(2-) + phosphate in the intracellular. D-Fructose-1,6-bisphosphate 1-phosphohydrolase (EC 3.1.3.11), encoded by FBP2 or FBP1 or PFKM or PFKL. KEGG R00762, R04780.
- beta-D-fructofuranose 6-phosphate(2-) <=> alpha-D-glucose 6-phosphate(2-) in the intracellular. alpha-D-Glucose 6-phosphate ketol-isomerase (EC 5.3.1.9), encoded by GPI. KEGG R02740.
- alpha-D-glucose 6-phosphate(2-) <=> alpha-D-glucose 1-phosphate(2-) in the intracellular. alpha-D-Glucose 1-phosphate 1,6-phosphomutase (EC 5.4.2.10, 5.4.2.2, 5.4.2.5, 5.4.2.6, 5.4.2.8), encoded by PGM1 or PGM2. KEGG R00959.
- alpha-D-glucose 6-phosphate(2-) <=> beta-D-glucose 6-phosphate(2-) in the intracellular. alpha-D-Glucose 6-phosphate ketol-isomerase (EC 5.1.3.15, 5.3.1.9), encoded by GPI. KEGG R02739.
- beta-D-fructofuranose 6-phosphate(2-) <=> beta-D-glucose 6-phosphate(2-) in the intracellular. D-glucose-6-phosphate aldose-ketose-isomerase (EC 5.3.1.9), encoded by GPI. KEGG R00771, R03321.
- H(+) + beta-D-glucose 6-phosphate(2-) + ADP <=> beta-D-glucose + ATP in the intracellular. ATP:beta-D-glucose 6-phosphotransferase (EC 2.7.1.1, 2.7.1.2), encoded by HK1 or HK2 or HKDC1 or HK3 or GCK. KEGG R01600.
- beta-D-glucose <=> alpha-D-glucose in the intracellular. D-glucose 1-epimerase (EC 5.1.3.3), encoded by GALM. KEGG R01602.
- H(+) + alpha-D-glucose 6-phosphate(2-) + ADP <=> ATP + alpha-D-glucose in the intracellular. ATP:alpha-D-glucose 6-phosphotransferase (EC 2.7.1.1, 2.7.1.2), encoded by GCK or HK1 or HK2 or HKDC1 or HK3 or G6PC or ADPGK or G6PC2. KEGG R01786.
- H2O + alpha-D-glucose 6-phosphate(2-) <=> phosphate + alpha-D-glucose in the intracellular. alpha-D-Glucose 6-phosphate phosphohydrolase (EC 3.1.3.9), encoded by G6PC or G6PC2 or HK1 or HK2 or ADPGK or HKDC1 or GCK or HK3. KEGG R01788.
- H(+) + AMP + alpha-D-glucose 6-phosphate(2-) <=> ADP + alpha-D-glucose in the intracellular. ADP:D-glucose 6-phosphotransferase (EC 2.7.1.147), encoded by ADPGK or G6PC or HK1 or HK2 or HKDC1 or G6PC2 or GCK or HK3. KEGG R09085.
- an oligophosphate + alpha-D-glucose <=> an oligophosphate + alpha-D-glucose 6-phosphate(2-) in the intracellular. Polyphosphate:D-glucose 6-phosphotransferase (EC 2.7.1.63), encoded by G6PC or HK1 or HK2 or ADPGK or HKDC1 or G6PC2 or GCK or HK3. KEGG R02189.
- H(+) + AMP + beta-D-glucose 6-phosphate(2-) <=> beta-D-glucose + ADP in the intracellular. ADP:D-glucose 6-phosphotransferase (EC 2.7.1.147), encoded by ADPGK. KEGG R09086.
- H(+) + AMP + D-fructofuranose 1,6-bisphosphate(4-) <=> ADP + beta-D-fructofuranose 6-phosphate(2-) in the intracellular. ADP:D-fructose-6-phosphate 1-phosphotransferase (EC 2.7.1.146), encoded by PFKM or FBP2 or FBP1 or PFKL. KEGG R05805, R09084.
- H2O + 2,3-bisphosphonato-D-glycerate(5-) <=> 3-phospho-D-glycerate + phosphate in the intracellular. 2,3-bisphospho-D-glycerate 2-phosphohydrolase (EC 3.1.3.13, 5.4.2.4), encoded by BPGM. KEGG R01516.
- 3-phosphonato-D-glyceroyl phosphate(4-) + ADP <=> 3-phospho-D-glycerate + ATP in the intracellular. ATP:3-phospho-D-glycerate 1-phosphotransferase (EC 2.7.2.3), encoded by PGK2. KEGG R01512.
- H(+) + 2,3-bisphosphonato-D-glycerate(5-) <=> 3-phosphonato-D-glyceroyl phosphate(4-) in the intracellular. 3-phospho-D-glycerate 1,2-phosphomutase (EC 5.4.2.1, 5.4.2.4), encoded by BPGM. KEGG R01662.

Genes: ALDOC, ALDOB, ALDH2, ALDH3A2, ALDH9A1, ALDH7A1, ALDH1A3, ALDH3B1, ALDH3B2, AKR1A1, ADH6, ADH4, ADH1C, PDHB, PDHA2, DLAT, LDHB, LDHA, PKLR, NME7, NME4, NME2, NME3, NME1, NME5, NME6, ENO2, ENO3, ENO1, BPGM, PGAM1, GAPDH, TPI1, PFKM, PFKL, FBP2, FBP1, GPI, PGM1, PGM2, HK1, HK2, HKDC1, HK3, GCK, GALM, G6PC, ADPGK, G6PC2, DLD, DLST, OGDHL, OGDH, PGK2, PCK2, PCK1, ACSS1A, ACSS2, ACSS1B, PDHX